Organism: Schrenkiella parvula
Source: MapMan bin assignment (PLAZA 5.0)

Genes assigned to this bin (1):
- Sp3g19440

MapMan bin: Phytohormone action > strigolactone > biosynthesis > oxidoreductase (LBO)
Identifier: 11.9.1.5
Parent bin: Phytohormone action > strigolactone > biosynthesis
